D-alanine biosynthesis in Glutamicibacter soli

Class: Amino-acid biosynthesis. Proteins placed by automatic annotation (unreviewed entries).

Sub-pathway: D-alanine from L-alanine
Step 1 of 1: alanine racemase (EC 5.1.1.1). Genes: alr (C1H84_13295, A0A365YCJ1), alr (C1H84_10820, A0A365YFC0)
  L-alanine = D-alanine [RHEA:20249]
